Biosynthesis of various plant secondary metabolites - Caulobacter vibrioides NA1000
KEGG pathway ccs00999
Organism: Caulobacter vibrioides NA1000 (Prokaryotes > Bacteria > Alphaproteobacteria > Caulobacter)
The steps and any description are KEGG's general ones. This genome's genes are matched to them by orthology.
Class: Metabolism > Biosynthesis of other secondary metabolites

Reactions:
- L-Methionine => S-Adenosyl-L-methionine. Orthophosphate + Diphosphate + S-Adenosyl-L-methionine <=> ATP + L-Methionine + H2O (R00177, EC 2.5.1.6). Catalysed by S-adenosylmethionine synthetase: metK (CCNA_00048).
- cis-beta-D-Glucosyl-2-hydroxycinnamate => cis-2-Hydroxycinnamate. cis-beta-D-Glucosyl-2-hydroxycinnamate + H2O <=> cis-2-Hydroxycinnamate + D-Glucose (R04998, EC 3.2.1.21). Catalysed by beta-glucosidase: CCNA_00839, CCNA_01019, CCNA_01162, CCNA_01832, celD (CCNA_02131), CCNA_03149; beta-glucosidase: CCNA_02220.
- 3-Dehydroshikimate => 3,5-Dehydroshikimate. 3-Dehydroshikimate + NADP+ <=> 3,5-Dehydroshikimate + NADPH + H+ (R12885, EC 1.1.1.25). Catalysed by shikimate dehydrogenase: CCNA_00003.
